Organism: Maricaulis maris MCS10, genome GCF_000014745.1 (Alphaproteobacteria); 1 of 18 orthologous groups of one pathway present.

- VirD4, Type IV secretion/DNA transfer system ATPase VirD4/TraG/TraD (COG3505): MMAR10_RS12130 (WP_011644279.1, 585 aa)
Not found in this genome: VirB1 (COG6031), VirB2 (COG3838), VirB3 (COG3702), VirB4 (COG3451), VirB5 (COG6032), VirB6 (COG3704), VirB7 (COG6033), VirB8 (COG3736), VirB9 (COG3504), VirB10 (COG2948), VirB11 (COG0630), VirD2 (COG3843), VirJ (COG3946), TraF (COG4959), TrbD (COG5268), TrbF (COG3701), TrbL (COG3846)

Pathway or system: Type IV secretion system.
